Organism: Pollutimonas subterranea. Proteins placed by automatic annotation (unreviewed entries).

Sub-pathway: L-leucine from 3-methyl-2-oxobutanoate
Step 1 of 4: 2-isopropylmalate synthase (EC 2.3.3.13). Genes: leuA (CR159_09135, A0A2N4U555)
  3-methyl-2-oxobutanoate + acetyl-CoA + H2O = (2S)-2-isopropylmalate + CoA + H(+) [RHEA:21524]
Step 2 of 4: 3-isopropylmalate dehydratase (EC 4.2.1.33). Genes: leuC (CR159_12890, A0A2N4U393), leuD (CR159_12895, A0A2N4U397), leuD (CR159_11210, A0A2N4U499), leuC (CR159_11205, A0A2N4U4B6), leuD (CR159_03725, A0A2N4U8K1), leuC (CR159_03730, A0A2N4U8K8)
  (2R,3S)-3-isopropylmalate = (2S)-2-isopropylmalate [RHEA:32287]
Step 3 of 4: 3-isopropylmalate dehydrogenase (EC 1.1.1.85). Genes: leuB (CR159_12900, A0A2N4U3A4)
  (2R,3S)-3-isopropylmalate + NAD(+) = 4-methyl-2-oxopentanoate + CO2 + NADH [RHEA:32271]
Step 4 of 4: branched-chain-amino-acid transaminase (EC 2.6.1.42). Genes: ilvE (CR159_00180, A0A2N4U915)
  L-valine + 2-oxoglutarate = 3-methyl-2-oxobutanoate + L-glutamate [RHEA:24813]
  L-isoleucine + 2-oxoglutarate = (S)-3-methyl-2-oxopentanoate + L-glutamate [RHEA:24801]
  L-leucine + 2-oxoglutarate = 4-methyl-2-oxopentanoate + L-glutamate [RHEA:18321]

Pathway: L-leucine biosynthesis (amino-acid biosynthesis) in Pollutimonas subterranea.
